A KEGG organism pathway
Organism: Lutibacter profundi (Prokaryotes > Bacteria > Bacteroidota > Lutibacter)
The steps and any description are KEGG's general ones. This genome's genes are matched to them by orthology.

## Reaction sequence 1
1. Acetyl-CoA + Oxaloacetate <=> Citrate. Citrate + CoA <=> Acetyl-CoA + H2O + Oxaloacetate (R00351, EC 2.3.3.1). Catalysed by citrate synthase: gltA (Lupro_04930), Lupro_04935.
2. Citrate <=> Isocitrate. Citrate <=> cis-Aconitate + H2O (R01325, EC 4.2.1.3). Catalysed by aconitate hydratase: Lupro_01520. Then: Isocitrate <=> cis-Aconitate + H2O (R01900, EC 4.2.1.3). Catalysed by aconitate hydratase: Lupro_01520. Alternatively: Citrate <=> Isocitrate (R01324, EC 4.2.1.3). Catalysed by aconitate hydratase: Lupro_01520.
3. Isocitrate => 2-Oxoglutarate. Isocitrate + NADP+ <=> Oxalosuccinate + NADPH + H+ (R01899, EC 1.1.1.42). Catalysed by isocitrate dehydrogenase: Lupro_13005. Then: Oxalosuccinate <=> 2-Oxoglutarate + CO2 (R00268, EC 1.1.1.42). Catalysed by isocitrate dehydrogenase: Lupro_13005. Alternatively: Isocitrate + NADP+ <=> 2-Oxoglutarate + CO2 + NADPH + H+ (R00267, EC 1.1.1.42). Catalysed by isocitrate dehydrogenase: Lupro_13005.
4. 2-Oxoglutarate + Enzyme N6-(lipoyl)lysine => [Dihydrolipoyllysine-residue succinyltransferase] S-succinyldihydrolipoyllysine. 2-Oxoglutarate + Thiamin diphosphate <=> 3-Carboxy-1-hydroxypropyl-ThPP + CO2 (R00621, EC 1.2.4.2). Catalysed by 2-oxoglutarate dehydrogenase E1 component: Lupro_09825. Then: 3-Carboxy-1-hydroxypropyl-ThPP + Enzyme N6-(lipoyl)lysine <=> [Dihydrolipoyllysine-residue succinyltransferase] S-succinyldihydrolipoyllysine + Thiamin diphosphate (R03316, EC 1.2.4.2). Catalysed by 2-oxoglutarate dehydrogenase E1 component: Lupro_09825. Alternatively: 2-Oxoglutarate + Enzyme N6-(lipoyl)lysine <=> [Dihydrolipoyllysine-residue succinyltransferase] S-succinyldihydrolipoyllysine + CO2 (R01700, EC 1.2.4.2). Catalysed by 2-oxoglutarate dehydrogenase E1 component: Lupro_09825.
5. [Dihydrolipoyllysine-residue succinyltransferase] S-succinyldihydrolipoyllysine <=> Succinyl-CoA + Enzyme N6-(dihydrolipoyl)lysine. Succinyl-CoA + Enzyme N6-(dihydrolipoyl)lysine <=> CoA + [Dihydrolipoyllysine-residue succinyltransferase] S-succinyldihydrolipoyllysine (R02570, EC 2.3.1.61). Catalysed by 2-oxoglutarate dehydrogenase E2 component (dihydrolipoamide succinyltransferase): Lupro_09820, Lupro_12590.
6. Enzyme N6-(dihydrolipoyl)lysine <=> Enzyme N6-(lipoyl)lysine. Enzyme N6-(dihydrolipoyl)lysine + NAD+ <=> Enzyme N6-(lipoyl)lysine + NADH + H+ (R07618, EC 1.8.1.4). Catalysed by dihydrolipoyl dehydrogenase: Lupro_03770, Lupro_10670.
  Alternative to steps 4-5: 2-Oxoglutarate <=> Succinyl-CoA. 2 Reduced ferredoxin + Succinyl-CoA + CO2 + 2 H+ <=> 2 Oxidized ferredoxin + 2-Oxoglutarate + CoA (R01197, EC 1.2.7.11, 1.2.7.3). Catalysed by 2-oxoglutarate/2-oxoacid ferredoxin oxidoreductase subunit alpha: Lupro_04520, Lupro_10540; 2-oxoglutarate/2-oxoacid ferredoxin oxidoreductase subunit beta: Lupro_04525, Lupro_09980, Lupro_10545; 2-oxoglutarate ferredoxin oxidoreductase subunit delta: Lupro_04515; 2-oxoglutarate ferredoxin oxidoreductase subunit gamma: Lupro_04530.
7. Succinyl-CoA <=> Succinate. ATP + Succinate + CoA <=> ADP + Orthophosphate + Succinyl-CoA (R00405, EC 6.2.1.5). Catalysed by succinyl-CoA synthetase alpha subunit: Lupro_01685; succinyl-CoA synthetase beta subunit: sucC (Lupro_03565).
8. Succinate <=> Fumarate. Quinone + Succinate <=> Hydroquinone + Fumarate (R02164, EC 1.3.5.1). Catalysed by succinate dehydrogenase flavoprotein subunit: sdhA (Lupro_09480), sdhA (Lupro_09495); succinate dehydrogenase iron-sulfur subunit: Lupro_09475, Lupro_09500; succinate dehydrogenase cytochrome b subunit: Lupro_09485, Lupro_09490.
9. Fumarate <=> (S)-Malate. (S)-Malate <=> Fumarate + H2O (R01082, EC 4.2.1.2). Catalysed by fumarate hydratase, class II: fumC (Lupro_01135).
10. (S)-Malate <=> Oxaloacetate. (S)-Malate + NAD+ <=> Oxaloacetate + NADH + H+ (R00342, EC 1.1.1.37). Catalysed by malate dehydrogenase: Lupro_11510.

## Reaction sequence 2
1. Pyruvate + Thiamin diphosphate => 2-(alpha-Hydroxyethyl)thiamine diphosphate. Pyruvate + Thiamin diphosphate <=> 2-(alpha-Hydroxyethyl)thiamine diphosphate + CO2 (R00014, EC 1.2.4.1). Catalysed by pyruvate dehydrogenase E1 component subunit alpha: Lupro_12365; pyruvate dehydrogenase E1 component subunit beta: Lupro_06465.
2. 2-(alpha-Hydroxyethyl)thiamine diphosphate + Enzyme N6-(lipoyl)lysine <=> [Dihydrolipoyllysine-residue acetyltransferase] S-acetyldihydrolipoyllysine + Thiamin diphosphate (R03270, EC 1.2.4.1). Catalysed by pyruvate dehydrogenase E1 component subunit alpha: Lupro_12365; pyruvate dehydrogenase E1 component subunit beta: Lupro_06465.
3. [Dihydrolipoyllysine-residue acetyltransferase] S-acetyldihydrolipoyllysine <=> Acetyl-CoA + Enzyme N6-(dihydrolipoyl)lysine. Acetyl-CoA + Enzyme N6-(dihydrolipoyl)lysine <=> CoA + [Dihydrolipoyllysine-residue acetyltransferase] S-acetyldihydrolipoyllysine (R02569, EC 2.3.1.12). Catalysed by pyruvate dehydrogenase E2 component (dihydrolipoyllysine-residue acetyltransferase): Lupro_12360.
  Alternative to steps 1-3: Pyruvate => Acetyl-CoA. Pyruvate + CoA + NAD+ <=> Acetyl-CoA + CO2 + NADH + H+ (R00209, EC 1.2.1.104). Catalysed by pyruvate dehydrogenase E1 component subunit alpha: Lupro_12365; pyruvate dehydrogenase E1 component subunit beta: Lupro_06465; dihydrolipoyl dehydrogenase: Lupro_03770, Lupro_10670; pyruvate dehydrogenase E2 component (dihydrolipoyllysine-residue acetyltransferase): Lupro_12360. Alternatively: 2 Reduced ferredoxin + Acetyl-CoA + CO2 + 2 H+ <=> 2 Oxidized ferredoxin + Pyruvate + CoA (R01196, EC 1.2.7.1, 1.2.7.11). Catalysed by 2-oxoglutarate/2-oxoacid ferredoxin oxidoreductase subunit alpha: Lupro_04520, Lupro_10540; 2-oxoglutarate/2-oxoacid ferredoxin oxidoreductase subunit beta: Lupro_04525, Lupro_09980, Lupro_10545; pyruvate-ferredoxin/flavodoxin oxidoreductase: Lupro_00440. Alternatively: Pyruvate + CoA + Oxidized flavodoxin <=> Acetyl-CoA + CO2 + Reduced flavodoxin (R10866, EC 1.2.8.1). Catalysed by pyruvate-ferredoxin/flavodoxin oxidoreductase: Lupro_00440.
4. Enzyme N6-(dihydrolipoyl)lysine <=> Enzyme N6-(lipoyl)lysine. Reaction R07618 (Lupro_03770, Lupro_10670), as in step 6 of reaction sequence 1.

## Further reactions
  Oxaloacetate => Phosphoenolpyruvate. ATP + Oxaloacetate <=> ADP + Phosphoenolpyruvate + CO2 (R00341, EC 4.1.1.49). Catalysed by phosphoenolpyruvate carboxykinase (ATP): Lupro_05980.

## Compounds on the reference map, across all species
Pyruvate; Acetyl-CoA; 2-Oxoglutarate; Oxaloacetate; Succinate; Thiamin diphosphate; Phosphoenolpyruvate; Succinyl-CoA; Fumarate; (S)-Malate; Citrate; Isocitrate; cis-Aconitate; 2-(alpha-Hydroxyethyl)thiamine diphosphate; Oxalosuccinate; 3-Carboxy-1-hydroxypropyl-ThPP; Enzyme N6-(lipoyl)lysine; Enzyme N6-(dihydrolipoyl)lysine; [Dihydrolipoyllysine-residue succinyltransferase] S-succinyldihydrolipoyllysine; [Dihydrolipoyllysine-residue acetyltransferase] S-acetyldihydrolipoyllysine

The pathway described above: Citrate cycle (TCA cycle) - Lutibacter profundi
KEGG pathway lut00020
Class: Metabolism > Carbohydrate metabolism

The citrate cycle (TCA cycle, Krebs cycle) is an important aerobic pathway for the final steps of the oxidation of carbohydrates and fatty acids. The cycle starts with acetyl-CoA, the activated form of acetate, derived from glycolysis and pyruvate oxidation for carbohydrates and from beta oxidation of fatty acids. The two-carbon acetyl group in acetyl-CoA is transferred to the four-carbon compound of oxaloacetate to form the six-carbon compound of citrate. In a series of reactions two carbons in citrate are oxidized to CO2 and the reaction pathway supplies NADH for use in the oxidative phosphorylation and other metabolic processes. The pathway also supplies important precursor metabolites including 2-oxoglutarate. At the end of the cycle the remaining four-carbon part is transformed back to oxaloacetate. According to the genome sequence data, many organisms seem to lack genes for the full cycle, but contain genes for specific segments.

## Modules complete in this genome
  Citrate cycle, first carbon oxidation, oxaloacetate => 2-oxoglutarate (M00010)
  Citrate cycle, second carbon oxidation, 2-oxoglutarate => oxaloacetate (M00011)
  Gluconeogenesis, oxaloacetate => fructose-6P (M00003)
  Citrate cycle (TCA cycle, Krebs cycle) (M00009)
  Pyruvate oxidation, pyruvate => acetyl-CoA (M00307)

## Related pathways
  Glycolysis / Gluconeogenesis; Ascorbate and aldarate metabolism; Fatty acid biosynthesis; Fatty acid degradation; Oxidative phosphorylation; Arginine biosynthesis; Alanine, aspartate and glutamate metabolism; Valine, leucine and isoleucine degradation; Tyrosine metabolism; D-Amino acid metabolism; Glyoxylate and dicarboxylate metabolism
